One subsystem of AGORA2 Streptococcus gordonii str Challis substr CH1, a genome-scale metabolic model of Streptococcus gordonii str Challis substr CH1, version 2.01: 10 reactions and 10 genes.

reaction | equation | compartment | EC | gene rule | PMID
2 dehydropantoate formaldehyde lyase 3 methyl 2 oxobutanoate forming | 2-Dehydropantoate <=> 3-methyl-2-oxobutanoate + formaldehyde | cytosol | - | g.1638.peg.1440 | -
acyl-carrier protein synthase | apoprotein + CoA => acyl carrier protein + H+ + adenosine 3,5-bismonophosphate(4-) | cytosol | 2.7.8.7 | g.1638.peg.1415 or g.1638.peg.1666 | -
2 dehydropantoate 2 reductase | 2-Dehydropantoate + H+ + NADPH <=> NADP+ + (R)-Pantoate | cytosol | 1.1.1.169 | g.1638.peg.1770 | -
Pantothenate Kinase | ATP + (R)-Pantothenate => D-4-Phosphopantothenate + ADP + H+ | cytosol | 2.7.1.33 | 467705.9.1061_7.peg | -
Phosphopantothenate-Cysteine Ligase | D-4-Phosphopantothenate + ATP + L-cysteine => N-((R)-4-Phosphopantothenoyl)-L-cysteine + AMP + H+ + Diphosphate | cytosol | 6.3.2.-, 6.3.2.5 | 467705.8.peg.1175 | -
Phosphopantothenoylcysteine Decarboxylase | N-((R)-4-Phosphopantothenoyl)-L-cysteine + H+ => CO2 + Pantetheine 4-phosphate | cytosol | 4.1.1.36 | 467705.9.1195.peg | -
Phosphopantetheine Adenylyltransferase (Ec 2.7.7.3) | ATP + H+ + Pantetheine 4-phosphate => Dephospho-CoA + Diphosphate | cytosol | - | 467705.9.638_15.peg | -
Dephospho Coenzyme A Kinase | ATP + Dephospho-CoA => ADP + CoA + H+ | cytosol | 2.7.1.24 | 467705.9.704_12.peg | -
ATP:Pantothenate 4-Phosphotransferase | ATP + pantetheine <=> ADP + H+ + Pantetheine 4-phosphate | cytosol | 2.7.1.33 | 467705.9.1061_7.peg | -
(R)-4-Phosphopantothenate:L-Cysteine Ligase Ec:6.3.2.5 | D-4-Phosphopantothenate + CTP + L-cysteine => N-((R)-4-Phosphopantothenoyl)-L-cysteine + CMP + H+ + Diphosphate | cytosol | 6.3.2.5 | 467705.9.1194.peg | -

Subsystem: CoA synthesis